Transcription factor GATA-4 (Gata4, UniProt P46152)

Organism: Rattus norvegicus

Function
Transcriptional activator that binds to the consensus sequence 5'-AGATAG-3' and plays a key role in cardiac development (By similarity). In cooperation with TBX5, it binds to cardiac super-enhancers and promotes cardiomyocyte gene expression, while it downregulates endocardial and endothelial gene expression (By similarity). Acts as a transcriptional activator of ANF in cooperation with NKX2-5 (By similarity). Promotes cardiac myocyte enlargement (By similarity). Required during testicular development (By similarity). Involved in bone morphogenetic protein (BMP)-mediated induction of cardiac-specific gene expression (PubMed:15329343). Binds to BMP response element (BMPRE) DNA sequences within cardiac activating regions (PubMed:15329343). May play a role in sphingolipid signaling by regulating the expression of sphingosine-1-phosphate degrading enzyme, spingosine-1-phosphate lyase (By similarity).

Regulation
Serum response factor activates (+) [Serum response factor:Transcription factor GATA-4:Homeobox protein Nkx-2.5]
Transcription factor GATA-4 activates (+) [Serum response factor:Transcription factor GATA-4:Homeobox protein Nkx-2.5]
Homeobox protein Nkx-2.5 activates (+) [Serum response factor:Transcription factor GATA-4:Homeobox protein Nkx-2.5]
[Serum response factor:Transcription factor GATA-4:Homeobox protein Nkx-2.5] activates (+) [Serum response factor:Transcription factor GATA-4:Homeobox protein Nkx-2.5]